Cell cycle organisation > organelle division > plastid division
Lolium perenne, MapMan bin assignment (PLAZA 5.0)

Identifier: 13.6.1
Parent bin: Cell cycle organisation > organelle division
Child terms with annotated genes: Cell cycle organisation > organelle division > plastid division > FtsZ prokaryotic-tubulin filaments (2); Cell cycle organisation > organelle division > plastid division > FtsZ ring placement (7); Cell cycle organisation > organelle division > plastid division > dynamin-like protein (ARC5) (1); Cell cycle organisation > organelle division > plastid division > ARC5-recruitment factor (PDV) (4); Cell cycle organisation > organelle division > plastid division > regulatory protein (GC1/SulA) (1); Cell cycle organisation > organelle division > plastid division > plastid-nucleoid partitioning factor (YLMG1) (1); Cell cycle organisation > organelle division > plastid division > thylakoid integrity regulatory factor (FZL) (1); Cell cycle organisation > organelle division > plastid division > peptidoglycan system (4)

Cell cycle organisation > organelle division > plastid division > FtsZ prokaryotic-tubulin filaments (2):
V3.Lp_chr1_0G16068, V3.Lp_chr2_0G15376

Cell cycle organisation > organelle division > plastid division > FtsZ ring placement (7):
- V3.Lp_chr2_0G19920
- V3.Lp_chr2_0G24330
- V3.Lp_chr3_0G3350
- V3.Lp_chr5_0G17556
- V3.Lp_chr5_0G5562
- V3.Lp_chr6_0G1528
- V3.Lp_chr7_0.1G112

Cell cycle organisation > organelle division > plastid division > dynamin-like protein (ARC5) (1):
V3.Lp_chr5_0G6860

Cell cycle organisation > organelle division > plastid division > ARC5-recruitment factor (PDV) (4):
V3.Lp_chr2_0G12462 V3.Lp_chr3_0G6508 V3.Lp_chr4_0G6688 V3.Lp_chr7_0.1G8660

Cell cycle organisation > organelle division > plastid division > regulatory protein (GC1/SulA) (1):
- V3.Lp_chr1_0G18518

Cell cycle organisation > organelle division > plastid division > plastid-nucleoid partitioning factor (YLMG1) (1):
V3.Lp_chr2_0G10884

Cell cycle organisation > organelle division > plastid division > thylakoid integrity regulatory factor (FZL) (1):
V3.Lp_chr1_0G13252

Cell cycle organisation > organelle division > plastid division > peptidoglycan system (4):
V3.Lp_chr1_0G10728, V3.Lp_chr3_0G7582, V3.Lp_chr5_0G9074, V3.Lp_chr2_0G464
